# Coenzyme metabolism > tetrahydrofolate metabolism > bifunctional dihydropterin diphosphokinase and dihydropteroate synthase

Organism: Sorghum bicolor
Source: MapMan bin assignment (PLAZA 5.0)

Genes assigned to this bin (2):
- Sobic.002G376200
- LOC8060337 (folate synthesis bifunctional protein, mitochondrial)

Identifier: 7.5.3
Parent bin: Coenzyme metabolism > tetrahydrofolate metabolism
